Phenylalanine metabolism - Cohnella herbarum
KEGG pathway cheb00360
Organism: Cohnella herbarum (Prokaryotes > Bacteria > Bacilli > Cohnella)
Genes are placed on KEGG's reference pathway by orthology. The organism may not use every step.
Class: Metabolism > Amino acid metabolism

Reactions
trans-Cinnamate => cis-3-(3-Carboxyethenyl)-3,5-cyclohexadiene-1,2-diol. trans-Cinnamate + Oxygen + NADH + H+ <=> cis-3-(3-Carboxyethenyl)-3,5-cyclohexadiene-1,2-diol + NAD+ (R06783, EC 1.14.12.19). Catalysed by 3-phenylpropionate/trans-cinnamate dioxygenase ferredoxin reductase component: HH215_32045.
4-Hydroxy-2-oxopentanoate => Acetaldehyde. Acetaldehyde + Pyruvate <=> 4-Hydroxy-2-oxopentanoate (R00750, EC 4.1.3.39). Catalysed by 4-hydroxy 2-oxovalerate aldolase: dmpG (HH215_06655), HH215_33075.
Acetaldehyde <=> Acetyl-CoA. Acetaldehyde + CoA + NAD+ <=> Acetyl-CoA + NADH + H+ (R00228, EC 1.2.1.10). Catalysed by acetaldehyde dehydrogenase: HH215_06660.
(3S)-3-Hydroxyadipyl-CoA => 3-Oxoadipyl-CoA. (3S)-3-Hydroxyadipyl-CoA + NAD+ <=> 3-Oxoadipyl-CoA + NADH + H+ (R06941, EC 1.1.1.157). Catalysed by 3-hydroxybutyryl-CoA dehydrogenase: HH215_04195, HH215_06145.
Phenylpropanoate => cis-3-(Carboxy-ethyl)-3,5-cyclo-hexadiene-1,2-diol. Phenylpropanoate + Oxygen + NADH + H+ <=> cis-3-(Carboxy-ethyl)-3,5-cyclo-hexadiene-1,2-diol + NAD+ (R06782, EC 1.14.12.19). Catalysed by 3-phenylpropionate/trans-cinnamate dioxygenase ferredoxin reductase component: HH215_32045.
Phenylpyruvate <=> L-Phenylalanine. L-Phenylalanine + 2-Oxoglutarate <=> Phenylpyruvate + L-Glutamate (R00694, EC 2.6.1.9). Catalysed by histidinol-phosphate aminotransferase: HH215_04030, HH215_05225.
2-Phenylacetamide => Phenylacetic acid. 2-Phenylacetamide + H2O <=> Phenylacetic acid + Ammonia (R02540, EC 3.5.1.4). Catalysed by amidase: HH215_24855.
L-Phenylalanine => 2-Phenylacetamide. L-Phenylalanine + Oxygen <=> 2-Phenylacetamide + CO2 (R00698, EC 1.11.1.21). Catalysed by catalase-peroxidase: katG (HH215_24380).
